Chromatin organisation > chromatin structure > DNA wrapping > histone (H2A)
Utricularia gibba, MapMan bin assignment (PLAZA 5.0)

Identifier: 12.1.1.1
Parent bin: Chromatin organisation > chromatin structure > DNA wrapping

Genes assigned to this bin (12):
unitig_0.g143, unitig_21.g20286, unitig_26.g10159, unitig_26.g9971, unitig_32.g10927, unitig_37.g12227, unitig_52.g17361, unitig_744.g24488, unitig_749.g13738, unitig_749.g13974, unitig_749.g14255, unitig_8.g4949
